EMBL GEMs Amycolatopsis sacchari DSM 44468: Amino acids and related molecules
Organism: Amycolatopsis sacchari DSM 44468
11 reactions and 10 genes.
The model file names no subsystems; reactions are grouped by the subsystem or pathway that their identifiers have in BiGG, VMH, KEGG or MetaCyc, so a group may be only a fragment of its pathway.

reaction | equation | compartment | EC | gene rule | PMID
ACODA_1: Acetylornithine deacetylase | N2-Acetyl-L-ornithine + H2O → Acetate + L Ornithine | cytosol | 3.5.1.14, 3.5.1.16 | WP_091515212.1 | -
ORNTA_1: Ornithine transaminase | 2-Oxoglutarate + L Ornithine → L-Glutamate + L-Glutamate 5-semialdehyde | cytosol | 2.6.1.13 | WP_091506174.1 | -
ARGN_1: Arginase | L-Arginine + H2O → Urea + L Ornithine | cytosol | 3.5.3.1 | WP_091514758.1 | -
DAAOP: D alanyl aminopeptidase | D-Alanyl-D-alanine + H2O → 2 D-Alanine | extracellular space | 3.4.13.22 | WP_091503624.1 | -
DHAD3: Dihydroxy acid dehydratase  2 3 dihydroxy 3 methylpentanoate | (R)-2,3-Dihydroxy-3-methylpentanoate → H2O + R 2 Oxo 3 methylpentanoate | cytosol | - | WP_091515494.1 | -
ILEDHr: Isoleucine dehydrogenase | H2O + L-Isoleucine + NAD+ ⇌ H+ + NADH + Ammonium + R 2 Oxo 3 methylpentanoate | cytosol | 1.4.1.20, 1.4.1.9 | WP_091504557.1 | -
GGTAe2: Gamma glutamyltransferase | Reduced glutathione + H2O ⇌ Cys-Gly + L-Glutamate | extracellular space | 3.4.19, 3.4.19.13 | WP_091515272.1 | -
IZPN_1: Imidazolonepropionase | H2O + 4-Imidazolone-5-propanoate → N-Formimidoyl-L-glutamate | cytosol | 3.5.2, 3.5.2.7 | WP_091508803.1 | -
TRPAS1: Tryptophanase  L cysteine | L-Cysteine + H2O → H+ + Hydrogen sulfide + Ammonium + Pyruvate | cytosol | 4.4.1.1, 4.4.1.28, 4.4.1.8 | WP_091515184.1 | -
METSR_S1: L methionine S oxide reductase  trdrd | Reduced thioredoxin + L Methionine S oxide → H2O + L-Methionine + Oxidized thioredoxin | cytosol | 1.8.4.13, 1.8.4.14 | WP_091516952.1 | -
METSR_S2: L methionine S oxide reductase  H2O2 | Hydrogen peroxide + L-Methionine → H2O + L Methionine S oxide | cytosol | - | WP_091516952.1 | -

Genes: WP_091515212.1, WP_091514758.1, WP_091503624.1, WP_091515494.1, WP_091515272.1, WP_091504557.1, WP_091508803.1, WP_091516952.1, WP_091506174.1, WP_091515184.1